Fatty acid biosynthesis in Ameiurus melas

Class: Lipid metabolism. Proteins placed by automatic annotation (unreviewed entries).

Member: 3-hydroxyacyl-[acyl-carrier-protein] dehydratase (EC 4.2.1.59); 3-oxoacyl-[acyl-carrier-protein] reductase (EC 1.1.1.100); beta-ketoacyl-[acyl-carrier-protein] synthase I (EC 2.3.1.41); [acyl-carrier-protein] S-malonyltransferase (EC 2.3.1.39); enoyl-[acyl-carrier-protein] reductase (NADPH, Re-specific) (EC 1.3.1.39); enoyl-[acyl-carrier-protein] reductase (EC 1.3.1.104); oleoyl-[acyl-carrier-protein] hydrolase (EC 3.1.2.14); [acyl-carrier-protein] S-acetyltransferase (EC 2.3.1.38). Genes: AMELA_G00111960 (A0A7J6APY7)
  a (3R)-hydroxyacyl-[ACP] = a (2E)-enoyl-[ACP] + H2O [RHEA:13097]
  (3R)-hydroxydecanoyl-[ACP] = (2E)-decenoyl-[ACP] + H2O [RHEA:41860]
  a (3R)-hydroxyacyl-[ACP] + NADP(+) = a 3-oxoacyl-[ACP] + NADPH + H(+) [RHEA:17397]
  a fatty acyl-[ACP] + malonyl-[ACP] + H(+) = a 3-oxoacyl-[ACP] + holo-[ACP] + CO2 [RHEA:22836]
  holo-[ACP] + malonyl-CoA = malonyl-[ACP] + CoA [RHEA:41792]
  octanoyl-[ACP] + malonyl-[ACP] + H(+) = 3-oxodecanoyl-[ACP] + holo-[ACP] + CO2 [RHEA:41852]
  decanoyl-[ACP] + malonyl-[ACP] + H(+) = 3-oxododecanoyl-[ACP] + holo-[ACP] + CO2 [RHEA:41868]
  dodecanoyl-[ACP] + malonyl-[ACP] + H(+) = 3-oxotetradecanoyl-[ACP] + holo-[ACP] + CO2 [RHEA:41884]
  tetradecanoyl-[ACP] + malonyl-[ACP] + H(+) = 3-oxohexadecanoyl-[ACP] + holo-[ACP] + CO2 [RHEA:41900]
  hexanoyl-[ACP] + malonyl-[ACP] + H(+) = 3-oxooctanoyl-[ACP] + holo-[ACP] + CO2 [RHEA:41836]
  butanoyl-[ACP] + malonyl-[ACP] + H(+) = 3-oxohexanoyl-[ACP] + holo-[ACP] + CO2 [RHEA:41820]
  a 2,3-saturated acyl-[ACP] + NADP(+) = a (2E)-enoyl-[ACP] + NADPH + H(+) [RHEA:22564]
  (3R)-hydroxyhexadecanoyl-[ACP] = (2E)-hexadecenoyl-[ACP] + H2O [RHEA:41908]
  3-oxobutanoyl-[ACP] + NADPH + H(+) = (3R)-hydroxybutanoyl-[ACP] + NADP(+) [RHEA:41804]
  (2E)-butenoyl-[ACP] + NADPH + H(+) = butanoyl-[ACP] + NADP(+) [RHEA:41812]
  (3R)-hydroxydodecanoyl-[ACP] = (2E)-dodecenoyl-[ACP] + H2O [RHEA:41876]
  3-oxohexadecanoyl-[ACP] + NADPH + H(+) = (3R)-hydroxyhexadecanoyl-[ACP] + NADP(+) [RHEA:41904]
  (3R)-hydroxyhexanoyl-[ACP] = (2E)-hexenoyl-[ACP] + H2O [RHEA:41828]
  3-oxodecanoyl-[ACP] + NADPH + H(+) = (3R)-hydroxydecanoyl-[ACP] + NADP(+) [RHEA:41856]
  (3R)-hydroxyoctanoyl-[ACP] = (2E)-octenoyl-[ACP] + H2O [RHEA:41844]
  3-oxooctanoyl-[ACP] + NADPH + H(+) = (3R)-hydroxyoctanoyl-[ACP] + NADP(+) [RHEA:41840]
  3-oxohexanoyl-[ACP] + NADPH + H(+) = (3R)-hydroxyhexanoyl-[ACP] + NADP(+) [RHEA:41824]
  hexadecanoyl-[ACP] + malonyl-[ACP] + H(+) = 3-oxooctadecanoyl-[ACP] + holo-[ACP] + CO2 [RHEA:41916]
  (3R)-hydroxybutanoyl-[ACP] = (2E)-butenoyl-[ACP] + H2O [RHEA:41808]
  (3R)-hydroxytetradecanoyl-[ACP] = (2E)-tetradecenoyl-[ACP] + H2O [RHEA:41892]
  (2E)-tetradecenoyl-[ACP] + NADPH + H(+) = tetradecanoyl-[ACP] + NADP(+) [RHEA:41896]
  3-oxododecanoyl-[ACP] + NADPH + H(+) = (3R)-hydroxydodecanoyl-[ACP] + NADP(+) [RHEA:41872]
  (2E)-octenoyl-[ACP] + NADPH + H(+) = octanoyl-[ACP] + NADP(+) [RHEA:41848]
  (3R)-hydroxyoctadecanoyl-[ACP] = (2E)-octadecenoyl-[ACP] + H2O [RHEA:41924]
  (2E)-octadecenoyl-[ACP] + NADPH + H(+) = octadecanoyl-[ACP] + NADP(+) [RHEA:41928]
  acetyl-[ACP] + malonyl-[ACP] + H(+) = 3-oxobutanoyl-[ACP] + holo-[ACP] + CO2 [RHEA:41800]
  3-oxotetradecanoyl-[ACP] + NADPH + H(+) = (3R)-hydroxytetradecanoyl-[ACP] + NADP(+) [RHEA:41888]
  tetradecanoyl-[ACP] + H2O = tetradecanoate + holo-[ACP] + H(+) [RHEA:30123]
  3-oxooctadecanoyl-[ACP] + NADPH + H(+) = (3R)-hydroxyoctadecanoyl-[ACP] + NADP(+) [RHEA:41920]
  (2E)-decenoyl-[ACP] + NADPH + H(+) = decanoyl-[ACP] + NADP(+) [RHEA:41864]
  (2E)-dodecenoyl-[ACP] + NADPH + H(+) = dodecanoyl-[ACP] + NADP(+) [RHEA:41880]
  holo-[ACP] + acetyl-CoA = acetyl-[ACP] + CoA [RHEA:41788]
  hexadecanoyl-[ACP] + H2O = hexadecanoate + holo-[ACP] + H(+) [RHEA:41932]
  (2E)-hexenoyl-[ACP] + NADPH + H(+) = hexanoyl-[ACP] + NADP(+) [RHEA:41832]
  (2E)-hexadecenoyl-[ACP] + NADPH + H(+) = hexadecanoyl-[ACP] + NADP(+) [RHEA:41912]
Member: very-long-chain 3-oxoacyl-CoA synthase (EC 2.3.1.199). Genes: ELOVL7 (AMELA_G00263570, A0A7J5ZTC8), ELOVL1 (AMELA_G00212650, A0A7J6A4A0), ELOVL4 (AMELA_G00198890, A0A7J6A6D8), ELOVL7 (AMELA_G00148690, A0A7J6AGX9), ELOVL1 (AMELA_G00141370, A0A7J6AKP4), ELOVL4 (AMELA_G00077230, A0A7J6AYH6)
  a very-long-chain acyl-CoA + malonyl-CoA + H(+) = a very-long-chain 3-oxoacyl-CoA + CO2 + CoA [RHEA:32727]
Member: very-long-chain 3-oxoacyl-CoA synthase (EC 2.3.1.199). Genes: AMELA_G00009350 (A0A7J6BGC1)
  a very-long-chain acyl-CoA + malonyl-CoA + H(+) = a very-long-chain 3-oxoacyl-CoA + CO2 + CoA [RHEA:32727]
  hexadecanoyl-CoA + malonyl-CoA + H(+) = 3-oxooctadecanoyl-CoA + CO2 + CoA [RHEA:35315]
  (9Z,12Z,15Z)-octadecatrienoyl-CoA + malonyl-CoA + H(+) = (11Z,14Z,17Z)-3-oxoeicosatrienoyl-CoA + CO2 + CoA [RHEA:36523]
  (9Z)-octadecenoyl-CoA + malonyl-CoA + H(+) = 3-oxo-(11Z)-eicosenoyl-CoA + CO2 + CoA [RHEA:36511]
  (9Z,12Z)-octadecadienoyl-CoA + malonyl-CoA + H(+) = (11Z,14Z)-3-oxoicosa-11,14-dienoyl-CoA + CO2 + CoA [RHEA:36503]
  (9Z)-hexadecenoyl-CoA + malonyl-CoA + H(+) = 3-oxo-(11Z)-octadecenoyl-CoA + CO2 + CoA [RHEA:39675]
  tetradecanoyl-CoA + malonyl-CoA + H(+) = 3-oxohexadecanoyl-CoA + CO2 + CoA [RHEA:39167]
  dodecanoyl-CoA + malonyl-CoA + H(+) = 3-oxotetradecanoyl-CoA + CO2 + CoA [RHEA:60140]
Member: [acyl-carrier-protein] S-malonyltransferase (EC 2.3.1.39). Genes: AMELA_G00181460 (A0A7J6AAA1)
  holo-[ACP] + malonyl-CoA = malonyl-[ACP] + CoA [RHEA:41792]
Member: very-long-chain (3R)-3-hydroxyacyl-CoA dehydratase (EC 4.2.1.134). Genes: AMELA_G00143280 (A0A7J6ALI0), AMELA_G00088410 (A0A7J6AV60), AMELA_G00068900 (A0A7J6B3V7), AMELA_G00065380 (A0A7J6B4P1), AMELA_G00038640 (A0A7J6B9H6)
  a very-long-chain (3R)-3-hydroxyacyl-CoA = a very-long-chain (2E)-enoyl-CoA + H2O [RHEA:45812]
  (3R)-hydroxyhexadecanoyl-CoA = (2E)-hexadecenoyl-CoA + H2O [RHEA:39159]
